One subsystem of Gut microbiome atlas model msp_0257, a genome-scale metabolic model of unclassified Prevotella (metagenomic species pangenome msp_0257): 10 reactions.
The model file names no subsystems; reactions are grouped by the subsystem or pathway that their identifiers have in BiGG, VMH, KEGG or MetaCyc, so a group may be only a fragment of its pathway.

1. 1-(5-Phospho-D-ribosyl)-ATP:pyrophosphate phosphoribosyl-transferase, EC 2.4.2.17
   ATP + PRPP => PPi + Phosphoribosyl-ATP  (cytosol)

2. Phosphoribosyl-ATP pyrophosphohydrolase, EC 3.6.1.31
   H2O + Phosphoribosyl-ATP => PPi + Phosphoribosyl-AMP  (cytosol)

3. 1-(5-phospho-D-ribosyl)-AMP 1,6-hydrolase, EC 3.5.4.19
   H2O + Phosphoribosyl-AMP <=> phosphoribosylformiminoaicar-phosphate  (cytosol)

4. N-(5'-Phospho-D-ribosylformimino)-5-amino-1-, EC 5.3.1.16
   phosphoribosylformiminoaicar-phosphate <=> phosphoribulosylformimino-AICAR-phosphate  (cytosol)

5. Imidazole-glycerol-3-phosphate synthase, EC 2.4.2.-, 4.1.3.-, 4.3.2.10
   L-Glutamine + phosphoribulosylformimino-AICAR-phosphate => L-Glutamate + H+ + D-erythro-imidazol-glycerol-phosphate + AICAR  (cytosol)

6. 5-Amino-2-oxopentanoate:2-oxoglutarate aminotransferase, EC 2.6.1.9
   2-Oxoglutarate + L-histidinol-phosphate <=> L-Glutamate + imidazole acetol-phosphate  (cytosol)

7. D-erythro-1-(Imidazol-4-yl)glycerol 3-phosphate hydro-lyase, EC 4.2.1.19
   D-erythro-imidazol-glycerol-phosphate => H2O + imidazole acetol-phosphate  (cytosol)

8. L-Histidine:beta-alanine ligase (AMP-forming), EC 6.3.2.11
   ATP + beta-Alanine + L-Histidine => PPi + AMP + Carnosine  (cytosol)

9. L-Histidinol-phosphate phosphohydrolase, EC 3.1.3.15
   H2O + L-histidinol-phosphate => Phosphate + H+ + L-Histidinol  (cytosol)

10. N(pai)-Methyl-L-histidine:beta-alanine ligase (AMP-forming), EC 3.4.13.20, 6.3.2.11
   ATP + beta-Alanine + 1-Methylhistidine => PPi + AMP + Anserine  (cytosol)

Subsystem: Histidine metabolism